Succinyl-CoA degradation in Pochonia chlamydosporia 170

Class: Ketone metabolism. Proteins placed by automatic annotation (unreviewed entries).

Sub-pathway: acetoacetyl-CoA from succinyl-CoA
Step 1 of 1: 3-oxoacid CoA-transferase (EC 2.8.3.5). Genes: VFPPC_08137 (A0A179FNF9), VFPPC_04183 (A0A179FRU2)
  a 3-oxo acid + succinyl-CoA = a 3-oxoacyl-CoA + succinate [RHEA:24564]
